Organism: Enterocloster lavalensis. Proteins placed by automatic annotation (unreviewed entries).

Sub-pathway: L-isoleucine from 2-oxobutanoate
Step 1 of 4: acetolactate synthase (EC 2.2.1.6). Genes: SAMN05216313_10642 (A0A1I0EBY1), SAMN05216313_10643 (A0A1I0EE50), SAMN05216313_12062 (A0A1I0IBE8), SAMN05216313_12583 (A0A1I0J3K4)
  2 pyruvate + H(+) = (2S)-2-acetolactate + CO2 [RHEA:25249]
Step 2 of 4: ketol-acid reductoisomerase (NADP(+)) (EC 1.1.1.86); ketol-acid reductoisomerase [NAD(P)(+)] (EC 1.1.1.383). Genes: ilvC (SAMN05216313_12584, A0A1I0J1K4)
  (2R)-2,3-dihydroxy-3-methylbutanoate + NADP(+) = (2S)-2-acetolactate + NADPH + H(+) [RHEA:22068]
  (2R,3R)-2,3-dihydroxy-3-methylpentanoate + NADP(+) = (S)-2-ethyl-2-hydroxy-3-oxobutanoate + NADPH + H(+) [RHEA:13493]
Step 3 of 4: dihydroxy-acid dehydratase (EC 4.2.1.9). Genes: ilvD (SAMN05216313_12061, A0A1I0IAZ3)
  (2R,3R)-2,3-dihydroxy-3-methylpentanoate = (S)-3-methyl-2-oxopentanoate + H2O [RHEA:27694]
  (2R)-2,3-dihydroxy-3-methylbutanoate = 3-methyl-2-oxobutanoate + H2O [RHEA:24809]
Step 4 of 4: branched-chain-amino-acid transaminase (EC 2.6.1.42). Genes: SAMN05216313_15210 (A0A1I0K7W3)
  L-leucine + 2-oxoglutarate = 4-methyl-2-oxopentanoate + L-glutamate [RHEA:18321]
  L-valine + 2-oxoglutarate = 3-methyl-2-oxobutanoate + L-glutamate [RHEA:24813]
  L-isoleucine + 2-oxoglutarate = (S)-3-methyl-2-oxopentanoate + L-glutamate [RHEA:24801]

Pathway: L-isoleucine biosynthesis (amino-acid biosynthesis) in Enterocloster lavalensis.
